Thiamine biosynthesis in Candidatus Thiodiazotropha CDECU1

Genome GCF_963455295.1 (Gammaproteobacteria); 6 of 11 orthologous groups present.

- ThiC, 4-amino-2-methyl-5-hydroxymethylpyrimidine (HMP) synthase ThiC (COG0422; EC 4.1.99.17): R2K28_RS17580 (WP_316366503.1, 629 aa)
- ThiD, Hydroxymethylpyrimidine/phosphomethylpyrimidine kinase (COG0351; EC 2.7.1.49;EC 2.7.4.7): R2K28_RS17070 (WP_316366334.1, 273 aa)
- ThiS, Sulfur carrier protein ThiS (COG2104): R2K28_RS01005 (WP_116448793.1, 66 aa), R2K28_RS18170 (WP_316366691.1, 86 aa)
- ThiE, Thiamine monophosphate synthase (COG0352; EC 2.5.1.3): R2K28_RS04105 (WP_316368118.1, 313 aa), R2K28_RS17075 (WP_316366335.1, 217 aa)
- ThiG, Thiazole synthase ThiGH, ThiG subunit (COG2022; EC 2.8.1.10): R2K28_RS01000 (WP_116448794.1, 264 aa)
- ThiL, Thiamine monophosphate kinase (COG0611; EC 2.7.4.16): R2K28_RS13340 (WP_316365059.1, 330 aa)
Not found in this genome: ThiI (COG0301), ThiH (COG1060), ThiM (COG2145), ThiN (COG1564), ThiR (COG1992)
